Protein homeostasis > ubiquitin-proteasome system > membrane-associated protein degradation > ER-associated protein degradation (ERAD) > substrate extraction > membrane protein retrotranslocase (DFM1)
Carpinus fangiana, MapMan bin assignment (PLAZA 5.0)

Identifier: 19.2.4.2.2.2
Parent bin: Protein homeostasis > ubiquitin-proteasome system > membrane-associated protein degradation > ER-associated protein degradation (ERAD) > substrate extraction

Genes assigned to this bin (3):
- Cfa023392
- Cfa000243
- Cfa013566
